A KEGG organism pathway
Organism: Bos javanicus (banteng) (Eukaryotes > Animals > Mammals > Artiodactyla)
Derived from the reference map by orthology, which does not show that the pathway is active here.
Only part of this genome's gene assignments is listed here.

## Interactions and regulation (reference wiring, genes placed by orthology)
  GSK3B has lost its interaction with CTNNB1.
  CTNNB1 activates TCF7.
  TCF7 induces expression of MYC and CCND1.
  KRAS activates PIK3CD group (PIK3CD, PIK3CA, PIK3CB, PIK3R1, PIK3R3, PIK3R2), BRAF/RAF1/ARAF and RALGDS.
  PIK3CD group activates AKT3/AKT2/AKT1.
  AKT3/AKT2/AKT1 phosphorylates GSK3B, BAD and CASP9.
  BRAF/RAF1/ARAF phosphorylates MAP2K1/MAP2K2.
  MAP2K1/MAP2K2 phosphorylates MAPK1/MAPK3.
  MAPK1/MAPK3 phosphorylates JUN, FOS and MYC.
  MYC induces expression of CCND1.
  FOS induces expression of CCND1.
  JUN induces expression of CCND1.
  RALGDS activates RALA/RALB.
  RALA/RALB activates RAC2/RHOA.
  RAC2/RHOA activates MAPK8/MAPK10/MAPK9.
  TGFBR2 has lost its interaction with SMAD2/SMAD3.
  SMAD2/SMAD3 binds SMAD4.
  The complex of CASP9 + APPL1 has lost its interaction with CASP3.
  BAX inhibits BCL2.
  EGF activates EGFR.
  EGFR activates GRB2.
  EGFR indirectly activates PIK3CD group.
  GRB2 activates SOS2/SOS1.
  SOS2/SOS1 activates KRAS/NRAS.
  KRAS/NRAS activates BRAF/RAF1/ARAF.
  BRAF/RAF1/ARAF activates MAP2K1/MAP2K2 by phosphorylation.
  MAP2K1/MAP2K2 activates MAPK1/MAPK3 by phosphorylation.
  PIK3CD group activates Phosphatidylinositol-3,4,5-trisphosphate.
  Phosphatidylinositol-3,4,5-trisphosphate activates AKT3/AKT2/AKT1.
  AKT3/AKT2/AKT1 activates MTOR.
  MTOR activates RPS6KB1/RPS6KB2.
  PMAIP1 inhibits BCL2.
  BAD inhibits BCL2.
  TP53 has lost its interaction with GADD45A/GADD45B/GADD45G, BAX, BAK1 and POLK.
  AREG activates EGFR.

## Genes
  PIK3CD (133227815): phosphatidylinositol-4,5-bisphosphate 3-kinase catalytic subunit alpha/beta/delta [K00922; EC 2.7.1.153]
  PIK3CA (133246704): phosphatidylinositol-4,5-bisphosphate 3-kinase catalytic subunit alpha/beta/delta [K00922; EC 2.7.1.153]
  PIK3CB (133249688): phosphatidylinositol-4,5-bisphosphate 3-kinase catalytic subunit alpha/beta/delta [K00922; EC 2.7.1.153]
  APC2 (133251203): adenomatosis polyposis coli protein [K02085]
  APC (133255512): adenomatosis polyposis coli protein [K02085]
  CTNNB1 (133235098): catenin beta 1 [K02105]
  AXIN1 (133238017): axin 1 [K02157]
  BAD (133241390): Bcl-2-antagonist of cell death [K02158]
  BAX (133230911): apoptosis regulator BAX [K02159]
  BCL2 (133237830): apoptosis regulator Bcl-2 [K02161]
  CASP3 (133239873): caspase 3 [K02187; EC 3.4.22.56]
  TCF7 (133251270): transcription factor 7 [K02620]
  PIK3R1 (133233505): phosphoinositide-3-kinase regulatory subunit alpha/beta/delta [K02649]
  PIK3R3 (133244661): phosphoinositide-3-kinase regulatory subunit alpha/beta/delta [K02649]
  PIK3R2 (133250392): phosphoinositide-3-kinase regulatory subunit alpha/beta/delta [K02649]
  GSK3B (133237455): glycogen synthase kinase 3 beta [K03083; EC 2.7.11.26]
  SOS2 (133255258): son of sevenless [K03099]
  SOS1 (133256909): son of sevenless [K03099]
  POLK (133255566): DNA polymerase kappa [K03511; EC 2.7.7.7]
  EGF (133249260): epidermal growth factor [K04357]
  EGFR (133234980): epidermal growth factor receptor [K04361; EC 2.7.10.1]
  GRB2 (133232885): growth factor receptor-bound protein 2 [K04364]
  BRAF (133246503): B-Raf proto-oncogene serine/threonine-protein kinase [K04365; EC 2.7.11.1]
  RAF1 (133235543): RAF proto-oncogene serine/threonine-protein kinase [K04366; EC 2.7.11.1]
  MAP2K1 (133255661): mitogen-activated protein kinase kinase 1 [K04368; EC 2.7.12.2]
  MAP2K2 (133250870): mitogen-activated protein kinase kinase 2 [K04369; EC 2.7.12.2]
  MAPK1 (133229177): mitogen-activated protein kinase 1/3 [K04371; EC 2.7.11.24]
  MAPK3 (133238450): mitogen-activated protein kinase 1/3 [K04371; EC 2.7.11.24]
  MYC (133260342): Myc proto-oncogene protein [K04377]
  FOS (133254987): proto-oncogene protein c-fos [K04379]
  AXIN2 (133232984): axin 2 [K04385]
  TGFBR2 (133234995): TGF-beta receptor type-2 [K04388; EC 2.7.11.30]
  CASP9 (133227983): caspase 9 [K04399; EC 3.4.22.62]
  GADD45A (133244445): growth arrest and DNA-damage-inducible protein [K04402]
  GADD45B (133250924): growth arrest and DNA-damage-inducible protein [K04402]
  GADD45G (133253074): growth arrest and DNA-damage-inducible protein [K04402]
  MAPK8 (133240572): mitogen-activated protein kinase 8/9/10 (c-Jun N-terminal kinase) [K04440; EC 2.7.11.24]
  MAPK10 (133249809): mitogen-activated protein kinase 8/9/10 (c-Jun N-terminal kinase) [K04440; EC 2.7.11.24]
  MAPK9 (133250268): mitogen-activated protein kinase 8/9/10 (c-Jun N-terminal kinase) [K04440; EC 2.7.11.24]
  JUN (133244514): transcription factor AP-1 [K04448]
  TP53 (133231389): tumor protein p53 [K04451]
  AKT3 (133227689): RAC serine/threonine-protein kinase [K04456; EC 2.7.11.1]
  AKT2 (133230605): RAC serine/threonine-protein kinase [K04456; EC 2.7.11.1]
  AKT1 (133234666): RAC serine/threonine-protein kinase [K04456; EC 2.7.11.1]
  SMAD2 (133237722): mothers against decapentaplegic homolog 2 [K04500]
  SMAD4 (133237750): mothers against decapentaplegic homolog 4 [K04501]
  CCND1 (133241580): G1/S-specific cyclin-D1 [K04503]
  RHOA (133235749): Ras homolog gene family, member A [K04513]
  RPS6KB1 (133231708): ribosomal protein S6 kinase beta [K04688; EC 2.7.11.1]
  RPS6KB2 (133241528): ribosomal protein S6 kinase beta [K04688; EC 2.7.11.1]
  MTOR (133227796): serine/threonine-protein kinase mTOR [K07203; EC 2.7.11.1]
  KRAS (133248006): GTPase KRas [K07827]
  NRAS (133243503): GTPase NRas [K07828]
  RALA (133246324): Ras-related protein Ral-A [K07834]
  RALB (133261438): Ras-related protein Ral-B [K07835]
  RAC2 (133247934): Ras-related C3 botulinum toxin substrate 2 [K07860]
  RALGDS (133257696): ral guanine nucleotide dissociation stimulator [K08732]
  APPL1 (133235282): DCC-interacting protein 13 alpha [K08733]
  MLH1 (133235044): DNA mismatch repair protein MLH1 [K08734]
  MSH2 (133256978): DNA mismatch repair protein MSH2 [K08735]
  MSH3 (133251624): DNA mismatch repair protein MSH3 [K08736]
  MSH6 (133256989): DNA mismatch repair protein MSH6 [K08737]
  ARAF (133243257): A-Raf proto-oncogene serine/threonine-protein kinase [K08845; EC 2.7.11.1]
  AREG (133249707): amphiregulin [K09782]
  PMAIP1 (133237809): phorbol-12-myristate-13-acetate-induced protein 1 [K10131]
  TGFB2 (133227587): transforming growth factor beta-2 [K13376]
  TGFB3 (133254999): transforming growth factor beta-3 [K13377]
  BAK1 (133236113): Bcl-2 homologous antagonist/killer [K14021]
  SMAD3 (133255670): mothers against decapentaplegic homolog 3 [K23605]

The pathway described above: Colorectal cancer - Bos javanicus (banteng)
KEGG pathway bjv05210
Class: Human Diseases > Cancer: specific types
